Organism: Eimeria mitis. Proteins placed by automatic annotation (unreviewed entries).

Other members. Genes: EMH_0039620 (U6JS70), EMH_0040890 (U6JUL8), EMH_0061870 (U6K1Q0), EMH_0047910 (U6K909), EMH_0002360 (U6KF53), EMH_0026290 (U6KFB9), EMH_0028140 (U6KJL6)

Pathway: glycosylphosphatidylinositol-anchor biosynthesis (glycolipid biosynthesis) in Eimeria mitis.
